Methane metabolism - Kwoniella shandongensis
KEGG pathway ksn00680
Organism: Kwoniella shandongensis (Eukaryotes > Fungi > Basidiomycetes > Tremellomycetes)
Genes are placed on KEGG's reference pathway by orthology. The organism may not use every step.
Only part of this genome's gene assignments is listed here.
Class: Metabolism > Energy metabolism

Methane is metabolized principally by methanotrophs and methanogens in the global carbon cycle. Methanotrophs consume methane as the only source of carbon, while methanogens produce methane as a metabolic byproduct. Methylotrophs, which are microorganisms that can obtain energy for growth by oxidizing one-carbon compounds, such as methanol and methane, are situated between methanotrophs and methanogens. Methanogens can obtain energy for growth by converting a limited number of substrates to methane under anaerobic conditions. Three types of methanogenic pathways are known: CO2 to methane, methanol to methane, and acetate to methane. Methanogens use 2-mercaptoethanesulfonate (CoM; coenzyme M) as the terminal methyl carrier in methanogenesis and have four enzymes for CoM biosynthesis. Coenzyme B-Coenzyme M heterodisulfide reductase (Hdr), requiring for the final reaction steps of methanogenic pathway, is divided into two types: cytoplasmic HdrABC in most methanogens and membrane-bound HdrED in Methanosarcina species. In methanotrophs and methyltrophs methane is oxidized to form formaldehyde, which is at the diverging point for further oxidation to CO2 for energy source and assimilation for biosynthesis. There are three pathways that convert formaldehyde to C2 or C3 compounds: serine pathway, ribulose monophosphate pathway, and xylulose monophosphate pathway. The first two pathways are found in prokaryotes and the third is found in yeast. As a special case of methylotrophs, various amines can be used as carbon sources in trimethylamine metabolism.

## Formaldehyde assimilation, xylulose monophosphate pathway (module M00344, partly present)
1. Formaldehyde => Glycerone. Reaction R01440.
2. Glycerone => Glycerone phosphate. ATP + Glycerone <=> ADP + Glycerone phosphate (R01011, EC 2.7.1.29). Catalysed by triose/dihydroxyacetone kinase / FAD-AMP lyase (cyclizing): CI109_105216 (43587358), CI109_102441 (43588538).
3. Glycerone phosphate <=> D-Fructose 1,6-bisphosphate. D-Fructose 1,6-bisphosphate <=> Glycerone phosphate + D-Glyceraldehyde 3-phosphate (R01068, EC 4.1.2.13). Catalysed by fructose-bisphosphate aldolase, class II: CI109_105205 (43587347), CI109_100117 (43592146).
4. D-Fructose 1,6-bisphosphate => D-Fructose 6-phosphate. D-Fructose 1,6-bisphosphate + H2O <=> D-Fructose 6-phosphate + Orthophosphate (R00762, EC 3.1.3.11). Catalysed by fructose-1,6-bisphosphatase I: CI109_101920 (43590713).

## Serine biosynthesis, glycerate-3P => serine (module M00020, partly present)
1. 3-Phospho-D-glycerate => 3-Phosphonooxypyruvate. 3-Phospho-D-glycerate + NAD+ <=> 3-Phosphonooxypyruvate + NADH + H+ (R01513, EC 1.1.1.95). Catalysed by D-3-phosphoglycerate dehydrogenase / 2-oxoglutarate reductase: CI109_105100 (43589598).
2. 3-Phosphonooxypyruvate => O-Phospho-L-serine. O-Phospho-L-serine + 2-Oxoglutarate <=> 3-Phosphonooxypyruvate + L-Glutamate (R04173, EC 2.6.1.52). Catalysed by phosphoserine aminotransferase: CI109_100847 (43591390).
3. O-Phospho-L-serine => L-Serine. Reaction R00582.

## Further reactions
  Glycine => L-Serine. 5,10-Methylenetetrahydrofolate + Glycine + H2O <=> Tetrahydrofolate + L-Serine (R00945, EC 2.1.2.1). Catalysed by glycine hydroxymethyltransferase: CI109_105964 (43589286).
  L-Serine => Hydroxypyruvate. L-Serine + Glyoxylate <=> Hydroxypyruvate + Glycine (R00588, EC 2.6.1.45). Catalysed by alanine-glyoxylate transaminase / serine-glyoxylate transaminase / serine-pyruvate transaminase: CI109_101461 (43590453).
  2-Phospho-D-glycerate <=> Phosphoenolpyruvate. 2-Phospho-D-glycerate <=> Phosphoenolpyruvate + H2O (R00658, EC 4.2.1.11). Catalysed by enolase 1/2/3: CI109_102688 (43592403).
  Acetate <=> Acetyl phosphate. ATP + Acetate <=> ADP + Acetyl phosphate (R00315, EC 2.7.2.1). Catalysed by acetate kinase: CI109_103114 (43585605).
  Acetate <=> Acetyl-CoA. ATP + Acetate + CoA <=> AMP + Diphosphate + Acetyl-CoA (R00235, EC 6.2.1.1). Catalysed by acetyl-CoA synthetase: CI109_105043 (43589656).
  D-Fructose 6-phosphate => D-Fructose 1,6-bisphosphate. ATP + D-Fructose 6-phosphate <=> ADP + D-Fructose 1,6-bisphosphate (R00756, EC 2.7.1.11). Catalysed by 6-phosphofructokinase 1: CI109_106019 (43589230).
  L-Serine => 5,10-Methylenetetrahydromethanopterin. L-Serine + 5,6,7,8-Tetrahydromethanopterin <=> 5,10-Methylenetetrahydromethanopterin + Glycine + H2O (R09099, EC 2.1.2.1). Catalysed by glycine hydroxymethyltransferase: CI109_105964.
  2-Phospho-D-glycerate <=> 3-Phospho-D-glycerate (R01518, EC 5.4.2.12). Catalysed by 2,3-bisphosphoglycerate-independent phosphoglycerate mutase: CI109_106990 (43586059).
  Formate => CO2. Formate + NAD+ <=> H+ + CO2 + NADH (R00519, EC 1.17.1.9). Catalysed by formate dehydrogenase: CI109_102407 (43588572).
  S-(Hydroxymethyl)glutathione => S-Formylglutathione. S-(Hydroxymethyl)glutathione + NAD+ <=> S-Formylglutathione + NADH + H+ (R06983, EC 1.1.1.284). Catalysed by S-(hydroxymethyl)glutathione dehydrogenase / alcohol dehydrogenase: CI109_100689 (43588688).
  S-Formylglutathione => Formate. S-Formylglutathione + H2O <=> Formate + Glutathione (R00527, EC 3.1.2.12). Catalysed by S-formylglutathione hydrolase: CI109_102168 (43588971).
